Receptor: GPC1
Organism: Bos taurus
Protein name: Glypican-1

Ligands in cell-cell communication lists:
1. APP (Amyloid-beta precursor protein (Fragment)): listed by ConnectomeDB2025; inferred from the human pair; PMID 15084524
2. COL18A1: listed by ConnectomeDB2025; inferred from the human pair; PMID 11336704
3. CRIPTO: listed by ConnectomeDB2025; inferred from the human pair; PMID 12649175
4. LRRTM4: listed by ConnectomeDB2025; inferred from the human pair; PMID 23911103
5. SHH: listed by ConnectomeDB2025; inferred from the human pair; PMID 23931997
6. SLIT1: listed by ConnectomeDB2025; inferred from the human pair; PMID 10364234
7. SLIT2: listed by ConnectomeDB2025; inferred from the human pair; PMID 10364234, 11375980
8. VEGFA (Vascular endothelial growth factor A): listed by ConnectomeDB2025; inferred from the human pair; PMID 10196157